Organism: Solanum lycopersicum
Source: MapMan bin assignment (MapMan store resource 539)

Genes assigned to this bin (2):
- psbM (photosystem II protein M)
- Solyc09g064580

MapMan bin: Photosynthesis > photophosphorylation > photosystem II > PS-II complex > component PsbM
Identifier: 1.1.1.2.7
Parent bin: Photosynthesis > photophosphorylation > photosystem II > PS-II complex
